Galactose metabolism in Mariniflexile fucanivorans

Class: Carbohydrate metabolism. Proteins placed by automatic annotation (unreviewed entries).

Member: UDP-glucose--hexose-1-phosphate uridylyltransferase (EC 2.7.7.12). Genes: EV196_11164 (A0A4R1RAX1), EV196_103263 (A0A4R1RKX2)
  alpha-D-galactose 1-phosphate + UDP-alpha-D-glucose = alpha-D-glucose 1-phosphate + UDP-alpha-D-galactose [RHEA:13989]
Member: UDP-glucose 4-epimerase (EC 5.1.3.2). Genes: EV196_105202 (A0A4R1RIE4), EV196_103262 (A0A4R1RKW1)
  UDP-alpha-D-glucose = UDP-alpha-D-galactose [RHEA:22168]
